Organism: Medicago truncatula
Source: MtruncatulaCyc table of 20230103 (computationally predicted pathway/genome database)

Reactions in order:
1. H+ + antheraxanthin + L-ascorbate => zeaxanthin + dehydroascorbate + H2O (EC 1.10.99.3)
   enzyme: violaxanthin de-epoxidase, encoded by MtrunA17_Chr7g0275111, MtrunA17_Chr8g0383291
   follows step 2
2. zeaxanthin + 2 reduced ferredoxin [iron-sulfur] cluster + 2 H+ + dioxygen => antheraxanthin + 2 oxidized ferredoxin [iron-sulfur] cluster + H2O (EC 1.14.13.90)
   enzyme: zeaxanthin epoxidase, encoded by MtrunA17_Chr3g0118801, MtrunA17_Chr4g0010391, MtrunA17_Chr4g0077081, MtrunA17_Chr5g0402211, MtrunA17_Chr5g0443651, MtrunA17_Chr8g0375081
3. H+ + violaxanthin + L-ascorbate => antheraxanthin + dehydroascorbate + H2O (EC 1.10.99.3)
   enzyme: violaxanthin de-epoxidase, encoded by MtrunA17_Chr7g0275111, MtrunA17_Chr8g0383291
   follows step 4
4. antheraxanthin + 2 reduced ferredoxin [iron-sulfur] cluster + 2 H+ + dioxygen => violaxanthin + 2 oxidized ferredoxin [iron-sulfur] cluster + H2O (EC 1.14.13.90)
   enzyme: zeaxanthin epoxidase, encoded by MtrunA17_Chr3g0118801, MtrunA17_Chr4g0010391, MtrunA17_Chr4g0077081, MtrunA17_Chr5g0402211, MtrunA17_Chr5g0443651, MtrunA17_Chr8g0375081
   follows step 2

Genes (8): MtrunA17_Chr7g0275111, MtrunA17_Chr8g0383291, MtrunA17_Chr3g0118801, MtrunA17_Chr4g0010391, MtrunA17_Chr4g0077081, MtrunA17_Chr5g0402211, MtrunA17_Chr5g0443651, MtrunA17_Chr8g0375081

This is the pathway violaxanthin, antheraxanthin and zeaxanthin interconversion

Identifier: PWY-5945
Synonyms: xanthophyll cycle; VAZ cycle; violaxanthin, antheraxanthin and zeaxanthin cycle
Pathway class: C40 Carotenoid Biosynthesis; Metabolite Interconversion
Part of: superpathway of carotenoid biosynthesis in plants
Evidence in the reference record: computational, experimental
References: PMID 12237386

Summary (from the reference record of this pathway):
General information: Carotenoids with cyclic ends are integral constituents of plants, algae and cyanobacteria photosynthetic reaction centers. Animals, including humans, cannot synthesize carotenoids, although they are an essential source of retinoids and vitamin A. These isoprenoids pigments are lipid-soluble and are involved in a variety of functions including: protection against photooxidative stress through energy-dissipation of excess light absorbed by the antenna pigments; light-harvest for photosynthesis; the prominent lutein, as well as zeaxanthin, are involved in the reduction of cataract and macular degeneration; others are exploited as coloring agents in flowers and fruits to attract pollinators (and in industry as food colorant) and agents of seed dispersal; finally they are precursors for the plant growth hormone abscisic acid and vitamin A (for a succinct review of the applications of carotenoids, see [PMID 15012246]). Carotenoids are C40 isoprenoids which consist of eight isoprene units and can be divided in two major groups: carotene and xanthophylls. Carotenes are linear or cyclized hydrocarbons such as lycopene, α-carotene and β-carotene. Xanthophylls are oxygenated derivatives (epoxy, keto or hydroxyl groups) of carotenes; for example: lutein, zeaxanthin. The carotenoid composition varies from species to species; the concentration and composition of xanthophylls are affected by light intensity and the accumulation of specific carotenoids in fruit and flower chromoplasts is a highly, developmentally regulated process [PMID 12232210, 8485401]. Important carotenoids variations are observed during fruit ripening (for review, see [PMID 10205893]). Higher plant chloroplasts typically accumulate lutein, β-carotene, violaxanthin and neoxanthin in the thylakoid membrane-bound photosystems [PMID 1885603]. β-Carotene is generally found in the reaction center where it plays a critical photoprotective role by quenching triplet chlorophyll and singlet oxygen, and can undergo rapid degradation during photooxidation. Adjacent to the reaction centers, in the core complex proteins, β-carotene and lutein can be found [PMID 1885603, 8444169]. Finally, the surrounding antenna complexes contain xanthophylls (lutein, violaxanthin and neoxanthin) [PMID 1885603, 8444169]. In the chromoplasts of ripening fruits and flower petals, and in the chloroplasts of senescing leaves, the carotenoids are found in membranes or in oil bodies or other structures within the stroma. This pathway: The epoxidation reaction of the xanthophyll cycle consists of the conversion of zeaxanthin to antheraxanthin and violaxanthin and is carried out by the zeaxanthin epoxidase. The isolated cDNA for this enzyme from tobacco was used to identify potential epoxidases of other plants. It has been demonstrated that in Arabidopsis plants defective in osmotic stress-regulated gene induction the LOS6/ABA1 gene encodes a zeaxanthin epoxidase that functions in ABA biosynthesis [PMID 11779861].
